Organism: Meinhardsimonia xiamenensis. Proteins placed by automatic annotation (unreviewed entries).

Sub-pathway: glycerone phosphate from L-rhamnose
Step 1 of 3: L-rhamnose isomerase (EC 5.3.1.14). Genes: rhaA (SAMN05216257_105202, A0A1G9FIC5)
  L-rhamnopyranose = L-rhamnulose [RHEA:23160]

Pathway: L-rhamnose degradation (carbohydrate degradation) in Meinhardsimonia xiamenensis.
